Organism: Actinoplanes derwentensis. Proteins placed by automatic annotation (unreviewed entries).

Sub-pathway: D-glyceraldehyde 3-phosphate and acetaldehyde from 2-deoxy-alpha-D-ribose 1-phosphate
Step 2 of 2: deoxyribose-phosphate aldolase (EC 4.1.2.4). Genes: deoC (SAMN04489716_4549, A0A1H2BE29)
  2-deoxy-D-ribose 5-phosphate = D-glyceraldehyde 3-phosphate + acetaldehyde [RHEA:12821]

Pathway: 2-deoxy-D-ribose 1-phosphate degradation (carbohydrate degradation) in Actinoplanes derwentensis.
